# Tropane, piperidine and pyridine alkaloid biosynthesis - Malus sylvestris (European crab apple)
KEGG pathway msyl00960
Organism: Malus sylvestris (European crab apple) (Eukaryotes > Plants > Eudicots > Rose family)
Derived from the reference map by orthology, which does not show that the pathway is active here.
Class: Metabolism > Biosynthesis of other secondary metabolites

## Reactions
Cadaverine => 5-Aminopentanal. Cadaverine + H2O + Oxygen <=> 5-Aminopentanal + Ammonia + Hydrogen peroxide (R06740, EC 1.4.3.21). Catalysed by primary-amine oxidase: LOC126591367 (126591367), AO1 (126596579), LOC126597606 (126597606), LOC126600732 (126600732), LOC126606287 (126606287), LOC126607835 (126607835), LOC126627122 (126627122).
Phenylpyruvate => Phenyllactate. Phenyllactate + NAD+ <=> Phenylpyruvate + NADH + H+ (R01370, EC 1.1.1.237). Catalysed by hydroxyphenylpyruvate reductase: 126610672.
Phenylpyruvate => Phenyllactate. Phenyllactate + NADP+ <=> Phenylpyruvate + NADPH + H+ (R01371, EC 1.1.1.237). Catalysed by hydroxyphenylpyruvate reductase: 126610672.
L-Phenylalanine <=> Phenylpyruvate. L-Phenylalanine + 2-Oxoglutarate <=> Phenylpyruvate + L-Glutamate (R00694, EC 2.6.1.1, 2.6.1.5, 2.6.1.9). Catalysed by aspartate aminotransferase, chloroplastic: 126631857; tyrosine aminotransferase: 126588827, 126610961, 126610962, 126614344; histidinol-phosphate aminotransferase: LOC126592801 (126592801); aspartate aminotransferase, cytoplasmic: 126601379, 126631920, 126633405; aspartate aminotransferase, mitochondrial: ASP1 (126610250); bifunctional aspartate aminotransferase and glutamate/aspartate-prephenate aminotransferase: 126602376.
N-Methylputrescine => 1-Methylpyrrolinium. N-Methylputrescine + Oxygen + H+ <=> 1-Methylpyrrolinium + Hydrogen peroxide + Ammonia (R04027, EC 1.4.3.21). Catalysed by primary-amine oxidase: LOC126591367, AO1, LOC126597606, LOC126600732, LOC126606287, LOC126607835, LOC126627122.
